Pathway: Carbon fixation pathways in prokaryotes - Xanthomonas arboricola
KEGG pathway xar00720
Organism: Xanthomonas arboricola (Prokaryotes > Bacteria > other Gammaproteobacteria > Xanthomonas)
The steps and any description are KEGG's general ones. This genome's genes are matched to them by orthology.
Class: Metabolism > Energy metabolism

Carbon fixation is an important pathway for autotrophs living in various environments. Plants and cyanobacteria fix CO2 as organic compounds using solar energy mainly by the reductive pentose phosphate cycle (also called Calvin cycle, Calvin-Benson cycle, or Calvin-Benson-Bassham cycle). There are, at least, five additional carbon fixation pathways known to exist in autotrophic bacteria and archaea, which differ in reducing compounds, energy source, and oxygen sensitivity of enzymes. (i) The reductive citric acid cycle (Arnon-Buchanan cycle) is found in microaerophiles and anaerobes, such as green sulfur bacteria. In one complete turn of this cycle, four molecules of CO2 are fixed by the enzymes that are sensitive to oxygen, resulting in the production of one molecule of oxaloacetate, which is itself an intermediate of the cycle. (ii) The reductive acetyl-CoA pathway (Wood-Ljungdahl pathway) is found in strictly anaerobic bacteria and archaea (Proteobacteria, Planctomycetes, Spirochaetes, and Euryarchaeota), some of which are methane-forming. A bifunctional enzyme, carbon monoxide dehydrogenase/acetyl-CoA synthase, catalyzes the reactions from CO2 to CO and from CO2 to a methyl group, and then to generate acetyl-CoA. (iii) The 3-hydroxypropionate bicycle is found in some green non-sulphur bacteria of the family Chloroflexaceae. In one complete turn of this bicycle, three molecules of bicarbonate are converted into one molecule of pyruvate. In addition, this bicycle provides the secondary benefit of useful intermediates for biosynthesis: acetyl-CoA, glyoxylate, and succinyl-CoA. (iv) The hydroxypropionate-hydroxybutyrate cycle is found in aerobic Crenarchaeota, Acidianus, Metallosphaera, and Sulfolobales. Some of the intermediates and the carboxylation reactions are the same as in the 3-hydroxypropionate bicycle. One complete turn of this cycle generates two molecules of acetyl-CoA, one of which is reutilized in the the cycle and the other is removed for cell material biosynthesis. (v) The dicarboxylate-hydroxybutyrate cycle was named after its intermediates: succinate (a kind of dicarboxylate) and hydroxybutyrate. This cycle has been found only in Ignicoccus hospitals, a strictly anaerobic hyperthermophilic archaea. Recent genome study suggests that this cycle may exist in Desulfurococcales (to which Ignicoccus belongs) and Thermoproteales (a taxon close to the origin of archaea). The first half of the cycle, from acetyl-CoA to succinate-CoA, corresponds to the reductive citric acid cycle and the latter half of the cycle, from succinate-CoA to two molecules of acetyl-CoA, corresponds to the hydroxypropionate-hydroxybutyrate cycle.

Reductive citrate cycle (Arnon-Buchanan cycle) (module M00173, partly present):
1) Acetyl-CoA => Pyruvate. Reaction R01196 or R10866. No gene is listed for this step.
2) Pyruvate => Phosphoenolpyruvate. ATP + Pyruvate + H2O <=> AMP + Phosphoenolpyruvate + Orthophosphate (R00199, EC 2.7.9.2). Catalysed by pyruvate, water dikinase: XB05_06150.
3) Phosphoenolpyruvate => Oxaloacetate. Orthophosphate + Oxaloacetate <=> H2O + Phosphoenolpyruvate + CO2 (R00345, EC 4.1.1.31). Catalysed by phosphoenolpyruvate carboxylase: XB05_20960.
4) Oxaloacetate => (S)-Malate. (S)-Malate + NAD+ <=> Oxaloacetate + NADH + H+ (R00342, EC 1.1.1.37). Catalysed by malate dehydrogenase: XB05_21865.
5) (S)-Malate <=> Fumarate. (S)-Malate <=> Fumarate + H2O (R01082, EC 4.2.1.2). Catalysed by fumarate hydratase, class I: XB05_02300; fumarate hydratase, class II: aspA (XB05_02810).
6) Fumarate <=> Succinate. Quinone + Succinate <=> Hydroquinone + Fumarate (R02164, EC 1.3.5.1). Catalysed by succinate dehydrogenase flavoprotein subunit: XB05_05975; succinate dehydrogenase iron-sulfur subunit: XB05_05965; succinate dehydrogenase cytochrome b subunit: XB05_05985; succinate dehydrogenase membrane anchor subunit: XB05_05980.
7) Succinate => Succinyl-CoA. ATP + Succinate + CoA <=> ADP + Orthophosphate + Succinyl-CoA (R00405, EC 6.2.1.5). Catalysed by succinyl-CoA synthetase alpha subunit: XB05_10780; succinyl-CoA synthetase beta subunit: sucC (XB05_10785).
8) Succinyl-CoA => 2-Oxoglutarate. Reaction R01197. No gene is listed for this step.
9) 2-Oxoglutarate => Isocitrate. Isocitrate + NADP+ <=> 2-Oxoglutarate + CO2 + NADPH + H+ (R00267, EC 1.1.1.42). Catalysed by isocitrate dehydrogenase: XB05_14165.
10) Isocitrate => cis-Aconitate. Isocitrate <=> cis-Aconitate + H2O (R01900, EC 4.2.1.3). Catalysed by aconitate hydratase: acnA (XB05_04515); aconitate hydratase 2 / 2-methylisocitrate dehydratase: XB05_04530.
11) cis-Aconitate => Citrate. Citrate <=> cis-Aconitate + H2O (R01325, EC 4.2.1.3). Catalysed by aconitate hydratase: acnA; aconitate hydratase 2 / 2-methylisocitrate dehydratase: XB05_04530.
12) Citrate => (3S)-Citryl-CoA. Reaction R01322. No gene is listed for this step.
13) (3S)-Citryl-CoA => Oxaloacetate + Acetyl-CoA. Reaction R00354. No gene is listed for this step.

Further reactions:
- Acetyl-CoA => Malonyl-CoA. ATP + Acetyl-CoA + HCO3- <=> ADP + Orthophosphate + Malonyl-CoA (R00742, EC 6.4.1.2). Catalysed by acetyl-CoA carboxylase, biotin carboxylase subunit: XB05_19650; acetyl-CoA carboxylase carboxyl transferase subunit alpha: XB05_02015; acetyl-CoA carboxylase carboxyl transferase subunit beta: XB05_08260; acetyl-CoA carboxylase biotin carboxyl carrier protein: XB05_19660.
- Acetoacetyl-CoA => Acetyl-CoA. 2 Acetyl-CoA <=> CoA + Acetoacetyl-CoA (R00238, EC 2.3.1.9). Catalysed by acetyl-CoA C-acetyltransferase: XB05_01705, XB05_17745.
- 10-Formyltetrahydrofolate => 5,10-Methenyltetrahydrofolate. 5,10-Methenyltetrahydrofolate + H2O <=> 10-Formyltetrahydrofolate + H+ (R01655, EC 3.5.4.9). Catalysed by methylenetetrahydrofolate dehydrogenase (NADP+) / methenyltetrahydrofolate cyclohydrolase: XB05_06515.
- 5,10-Methenyltetrahydrofolate => 5,10-Methylenetetrahydrofolate. 5,10-Methylenetetrahydrofolate + NADP+ <=> 5,10-Methenyltetrahydrofolate + NADPH (R01220, EC 1.5.1.5). Catalysed by methylenetetrahydrofolate dehydrogenase (NADP+) / methenyltetrahydrofolate cyclohydrolase: XB05_06515.
- 5,10-Methylenetetrahydrofolate => 5-Methyltetrahydrofolate. 5-Methyltetrahydrofolate + NAD+ <=> 5,10-Methylenetetrahydrofolate + NADH + H+ (R07168, EC 1.5.1.54). Catalysed by methylenetetrahydrofolate reductase (NADH): XB05_18190, XB05_20910.
- Acetate => Acetyl-CoA. ATP + Acetate + CoA <=> AMP + Diphosphate + Acetyl-CoA (R00235, EC 6.2.1.1). Catalysed by acetyl-CoA synthetase: XB05_15810.

Compounds on the reference map, across all species:
CO2; Pyruvate; Acetyl-CoA; 2-Oxoglutarate; Acetate; Oxaloacetate; Succinate; Glyoxylate; Formate; Phosphoenolpyruvate; Malonyl-CoA; Succinyl-CoA; Propanoyl-CoA; Tetrahydrofolate; Fumarate; 5,10-Methylenetetrahydrofolate; (S)-Malate; Citrate; 3-Oxopropanoate; Acetyl phosphate; Succinate semialdehyde; 10-Formyltetrahydrofolate; CO; HCO3-; Isocitrate; Acetoacetyl-CoA; cis-Aconitate; 5-Methyltetrahydrofolate; 5,10-Methenyltetrahydrofolate; (3S)-Citryl-CoA; (S)-Methylmalonyl-CoA; Crotonoyl-CoA; Propenoyl-CoA; 4-Hydroxybutanoic acid; (3S)-Citramalyl-CoA; 3-Hydroxypropanoate; (S)-3-Hydroxybutanoyl-CoA; (R)-Methylmalonyl-CoA; L-Malyl-CoA; 3-Hydroxypropionyl-CoA; L-erythro-3-Methylmalyl-CoA; 2-Methylfumaryl-CoA; 4-Hydroxybutyryl-CoA; 3-Methylfumaryl-CoA

Related pathways:
- Carbon fixation by Calvin cycle
